Organism: Homo sapiens
Category: Metabolite Pathway / Metabolic

Description
(3,7)-Decadienoylcarnitine is an acylcarnitine. The general role of acylcarnitines is to transport acyl-groups, organic acids and fatty acids, from the cytoplasm into the mitochondria so that they can be broken down to produce energy. As part of this process, (3,7)-decadienoic acid is first transported into the cell via the long-chain fatty acid transport protein 1 (FATP1). Once inside the cell it undergoes a reaction to form an acyl-CoA derivative called (3,7)-decadienoyl-CoA. This reaction is facilitated by the long-chain fatty-acid CoA ligase 1 protein, which adds a CoA moiety to appropriate acyl groups. Many acyl-CoA groups will then further react with other zwitterionic compounds such as carnitine (to form acylcarnitines) and amino acids (to form acyl amides). The carnitine needed to form acylcarnitines inside the cell is transported into the cell by the organic cation/carnitine transporter 2. In forming an acylcarnitine derivative, (3,7)-decadienoyl-CoA reacts with L-carnitine to form (3,7)-decadienoylcarnitine. This reaction is catalyzed by carnitine O-palmitoyltransferase. This enzyme resides in the mitochondrial outer membrane. While this reaction takes place, the (3,7)-decadienoylcarnitine is moved into the mitochondrial intermembrane space. Following the reaction, the newly synthesized acylcarnitine is transported into the mitochondrial matrix by a mitochondrial carnitine/acylcarnitine carrier protein found in the mitochondrial inner membrane. Once in the matrix, (3,7)-decadienoylcarnitine can react with the carnitine O-palmitoyltransferase 2 enzyme found in the mitochondrial inner membrane to once again form (3,7)-decadienoyl-CoA and L-carnitine. (3,7)-Decadienoyl-CoA then enters into the mitochondrial beta-oxidation pathway to form aceytl-CoA. Acetyl-CoA can go on to enter the TCA cycle, or it can react with L-carnitine to form L-acetylcarnitine in a reaction catalyzed by Carnitine O-acetyltransferase. This reaction can occur in both directions, and L-acetylcarnitine and CoA can react to form acetyl-CoA and L-carnitine in certain circumstances. Finally, acetyl-CoA in the cytosol can be catalyzed by acetyl-CoA carboxylase 1 to form malonyl-CoA, which inhibits the action of carnitine O-palmitoyltransferase 1, thereby preventing (3,7)-decadienoylcarnitine from forming and thereby preventing it from being transported into the mitochondria.

Proteins
Carnitine O-palmitoyltransferase 1, liver isoform (CPT1A, P50416); Long-chain fatty acid transport protein 1 (SLC27A1, Q6PCB7); Mitochondrial carnitine/acylcarnitine carrier protein (SLC25A20, O43772); Long-chain-fatty-acid--CoA ligase 1 (ACSL1, P33121); Acetyl-CoA carboxylase 1 (ACACA, Q13085); Malonyl-CoA decarboxylase, mitochondrial (MLYCD, O95822); Carnitine O-palmitoyltransferase 2, mitochondrial (CPT2, P23786); Carnitine O-acetyltransferase (CRAT, P43155); Transporter

Genes in the diagram
SLC22A5

Compounds and other labels in the diagram
Acetyl-CoA; Adenosine monophosphate; Adenosine triphosphate; Biotin; Carbon dioxide; Coenzyme A; Fatty Acids; L-Acetylcarnitine; L-Carnitine; Magnesium; Malonyl-CoA; Manganese; Pyrophosphate

Reactions among these elements
1. Malonyl-CoA => Acetyl-CoA + Carbon dioxide; catalyst: Malonyl-CoA decarboxylase, mitochondrial (MLYCD)
2. Acetyl-CoA + L-Carnitine <=> L-Acetylcarnitine + Coenzyme A; catalyst: Carnitine O-acetyltransferase (CRAT)
3. L-Acetylcarnitine + L-Carnitine => Acetyl-CoA + Coenzyme A; catalyst: Carnitine O-acetyltransferase (CRAT)
4. Acetyl-CoA => Malonyl-CoA; catalyst: Acetyl-CoA carboxylase 1 (ACACA)

References
PMID 1607358, PMID 8584017, PMID 14702039, PMID 12189492, PMID 7892212

Pathway: Acylcarnitine (3,7)-Decadienoylcarnitine (SMP0123899, PW125355)